Organism: Daucus carota
Source: MapMan bin assignment (PLAZA 5.0)

Genes assigned to this bin (3):
- DCAR_014765
- DCAR_014768
- DCAR_014769

MapMan bin: Multi-process regulation > Programmed Cell Death (PCD) system > CPR5-CKI signalling pathway > cyclin-dependent kinase inhibitor (SIM)
Identifier: 27.2.9.2
Parent bin: Multi-process regulation > Programmed Cell Death (PCD) system > CPR5-CKI signalling pathway
